# Coenzyme metabolism > iron-sulfur cluster assembly machinery > cytosolic CIA system > assembly phase

Organism: Musa acuminata
Source: MapMan bin assignment (PLAZA 5.0)

Coenzyme metabolism > iron-sulfur cluster assembly machinery > cytosolic CIA system > assembly phase > electron donor complex (3):
Ma10_g08020, Ma11_g20570, Ma01_g05250

Coenzyme metabolism > iron-sulfur cluster assembly machinery > cytosolic CIA system > assembly phase > scaffold protein (NBP35) (2):
Ma03_g17880, Ma08_g29320

Identifier: 7.11.3.1
Parent bin: Coenzyme metabolism > iron-sulfur cluster assembly machinery > cytosolic CIA system
Child terms with annotated genes: Coenzyme metabolism > iron-sulfur cluster assembly machinery > cytosolic CIA system > assembly phase > electron donor complex (3); Coenzyme metabolism > iron-sulfur cluster assembly machinery > cytosolic CIA system > assembly phase > scaffold protein (NBP35) (2)
